Organism: Donghicola eburneus. Proteins placed by automatic annotation (unreviewed entries).

Sub-pathway: heme A from heme O
Step 1 of 1: heme a synthase (EC 1.17.99.9). Genes: ctaA (KARMA_2115, A0A1M4N1J2)
  Fe(II)-heme o + 2 A + H2O = Fe(II)-heme a + 2 AH2 [RHEA:63388]

Pathway: heme A biosynthesis (porphyrin-containing compound metabolism) in Donghicola eburneus.
